5-phospho-alpha-D-ribose 1-diphosphate biosynthesis in Otus sunia

Class: Metabolic intermediate biosynthesis. Proteins placed by automatic annotation (unreviewed entries).

Sub-pathway: 5-phospho-alpha-D-ribose 1-diphosphate from D-ribose 5-phosphate (route I)
Step 1 of 1: ribose-phosphate diphosphokinase (EC 2.7.6.1). Genes: ENSOSUG00000006482.1 (A0A8C8AMU5)
  D-ribose 5-phosphate + ATP = 5-phospho-alpha-D-ribose 1-diphosphate + AMP + H(+) [RHEA:15609]

Not placed at a step:
Other members. Genes: ENSOSUG00000013336.1 (A0A8C8BDX8)
